Pathway: Selenocompound metabolism - Saccharothrix syringae
KEGG pathway ssyi00450
Organism: Saccharothrix syringae (Prokaryotes > Bacteria > Actinomycetota > Saccharothrix)
Derived from the reference map by orthology, which does not show that the pathway is active here.
Class: Metabolism > Metabolism of other amino acids

Reactions:
L-Selenocysteine => L-Alanine + Hydrogen selenide. L-Selenocysteine + Reduced acceptor <=> Hydrogen selenide + L-Alanine + Acceptor (R03599, EC 4.4.1.16). Catalysed by cysteine desulfurase / selenocysteine lyase: EKG83_35510, EKG83_38540.
Hydrogen selenide => Selenophosphoric acid. ATP + Hydrogen selenide + H2O <=> AMP + Selenophosphoric acid + Orthophosphate (R03595, EC 2.7.9.3). Catalysed by selenide, water dikinase: selD (EKG83_33335).
L-Seryl-tRNA(Sec) + Selenophosphoric acid => L-Selenocysteinyl-tRNA(Sec). L-Seryl-tRNA(Sec) + Selenophosphoric acid <=> L-Selenocysteinyl-tRNA(Sec) + Orthophosphate (R08219, EC 2.9.1.1). Catalysed by L-seryl-tRNA(Ser) seleniumtransferase: EKG83_33325.
Selenate => Adenylyl selenate. ATP + Selenate <=> Diphosphate + Adenylyl selenate (R04929, EC 2.7.7.4). Catalysed by sulfate adenylyltransferase subunit 1: EKG83_07185, EKG83_17835; sulfate adenylyltransferase subunit 2: cysD (EKG83_07190), EKG83_17830.
Se-Methyl-L-selenocysteine => Methaneselenol. Se-Methyl-L-selenocysteine + H2O <=> Pyruvate + Ammonia + Methaneselenol (R09366, EC 4.4.1.1). Catalysed by cystathionine gamma-lyase: EKG83_40170.
L-Selenocysteine => L-Selenocystathionine. O-Phosphorylhomoserine + L-Selenocysteine <=> L-Selenocystathionine + Orthophosphate (R04944, EC 2.5.1.48). Catalysed by cystathionine gamma-synthase: EKG83_03700, EKG83_32360.
L-Selenocystathionine => Selenohomocysteine. L-Selenocystathionine + H2O <=> Selenohomocysteine + Ammonia + Pyruvate (R04941, EC 4.4.1.13). Catalysed by cysteine-S-conjugate beta-lyase: EKG83_15070.
Selenohomocysteine => L-Selenomethionine. Selenohomocysteine + 5-Methyltetrahydropteroyltri-L-glutamate <=> L-Selenomethionine + Tetrahydropteroyltri-L-glutamate (R09365, EC 2.1.1.13). Catalysed by 5-methyltetrahydrofolate--homocysteine methyltransferase: EKG83_12470.
L-Selenomethionine => Methaneselenol. L-Selenomethionine + H2O <=> Methaneselenol + Ammonia + 2-Oxobutanoate (R04770, EC 4.4.1.1, 4.4.1.11). Catalysed by cystathionine gamma-lyase: EKG83_40170; methionine-gamma-lyase: EKG83_34775.
L-Selenomethionine => Selenomethionyl-tRNA(Met). ATP + L-Selenomethionine + tRNA(Met) <=> AMP + Diphosphate + Selenomethionyl-tRNA(Met) (R04773, EC 6.1.1.10). Catalysed by methionyl-tRNA synthetase: EKG83_03370, EKG83_42210.
L-Selenocysteine => L-Selenocystathionine. O-Succinyl-L-homoserine + L-Selenocysteine <=> L-Selenocystathionine + Succinate (R04946, EC 2.5.1.48). Catalysed by cystathionine gamma-synthase: EKG83_03700, EKG83_32360.
Selenite => Hydrogen selenide. Hydrogen selenide + 3 NADP+ + 3 H2O <=> Selenite + 3 NADPH + 5 H+ (R03596, EC 1.8.1.9). Catalysed by thioredoxin reductase (NADPH): EKG83_20210, trxB (EKG83_46495).
Methylselenic acid => Methaneselenol. 2 NADPH + 2 H+ + Methylselenic acid <=> 2 NADP+ + 2 H2O + Methaneselenol (R09372, EC 1.8.1.9). Catalysed by thioredoxin reductase (NADPH): EKG83_20210, trxB.

Compounds on the reference map, across all species:
Protein; L-Alanine; Hydrogen selenide; Dimethyl selenide; Selenophosphoric acid; L-Selenomethionine; Selenomethionyl-tRNA(Met); Selenite; Adenylyl selenate; L-Selenocysteine; Se-Methyl-L-selenocysteine; Se-Methylselenomethionine; gamma-Glutamyl-Se-methylselenocysteine; Selenate; Selenohomocysteine; L-Selenocystathionine; Methaneselenol; L-Seryl-tRNA(Sec); L-Selenocysteinyl-tRNA(Sec); O-Phosphoseryl-tRNA(Sec); Selenodiglutathione; Glutathioselenol; Trimethylselenonium; 1-Methylseleno-N-acetyl-D-galactosamine; Methylselenic acid; Methylselenopyruvate; Methylselenocysteine Se-oxide
